Vitamin B6 metabolism in Drosophila erecta
Subsystem of Path2Models BMID000000140528, a genome-scale metabolic model of Drosophila erecta. It holds 12 reactions and 5 genes.
The model assigns no subsystems; reactions are grouped by the KEGG pathway of their KEGG reaction, so a group may be only a fragment of its pathway. Arrows are two-way because the pipeline did not curate directions.

- H2O + pyridoxamine 5'-phosphate(1-) + dioxygen <-> NH4(+) + pyridoxal 5'-phosphate + hydrogen peroxide in the intracellular. Pyridoxamine-5'-phosphate:oxygen oxidoreductase (deaminating) (EC 1.4.3.5), encoded by sgll [Dere_GG14208] or LOC6553232 [Dere_GG14219].
- H2O + dioxygen + pyridoxaminium(1+) <-> NH4(+) + hydrogen peroxide + pyridoxal in the intracellular. Pyridoxamine:oxygen oxidoreductase (deaminating) (EC 1.4.3.5), encoded by sgll [Dere_GG14208] or LOC6553232 [Dere_GG14219].
- pyridoxal + phosphate <-> pyridoxal 5'-phosphate + H2O in the intracellular. pyridoxal-5'-phosphate phosphohydrolase (EC 3.1.3.74), encoded by LOC6550417 [Dere_GG18039] or LOC6545586 [Dere_GG15362].
- H(+) + pyridoxal 5'-phosphate + ADP <-> ATP + pyridoxal in the intracellular. ATP:pyridoxal 5'-phosphotransferase (EC 2.7.1.35), encoded by LOC6545586 [Dere_GG15362] or LOC6550417 [Dere_GG18039].
- dioxygen + pyridoxine <-> hydrogen peroxide + pyridoxal in the intracellular. Pyridoxine:oxygen oxidoreductase (deaminating) (EC 1.1.3.12, 1.4.3.5), encoded by sgll [Dere_GG14208] or LOC6553232 [Dere_GG14219].
- H(+) + pyridoxal + NADPH <-> pyridoxine + NADP(+) in the intracellular. Pyridoxine:NADP+ 4-oxidoreductase (EC 1.1.1.65), encoded by sgll [Dere_GG14208] or LOC6553232 [Dere_GG14219].
- H2O + pyridoxine 5'-phosphate(2-) <-> pyridoxine + phosphate in the intracellular. pyridoxine-5'-phosphate phosphohydrolase (EC 3.1.3.74), encoded by LOC6550417 [Dere_GG18039] or LOC6545586 [Dere_GG15362].
- H(+) + pyridoxine 5'-phosphate(2-) + ADP <-> ATP + pyridoxine in the intracellular. ATP:pyridoxine 5'-phosphotransferase (EC 2.7.1.-, 2.7.1.35), encoded by LOC6545586 [Dere_GG15362] or LOC6550417 [Dere_GG18039].
- dioxygen + pyridoxine 5'-phosphate(2-) <-> pyridoxal 5'-phosphate + hydrogen peroxide in the intracellular. Pyridoxine 5-phosphate:oxygen oxidoreductase (EC 1.4.3.5), encoded by sgll [Dere_GG14208] or LOC6553232 [Dere_GG14219].
- H2O + pyridoxamine 5'-phosphate(1-) <-> pyridoxaminium(1+) + phosphate in the intracellular. pyridoxamine-5'-phosphate phosphohydrolase (EC 3.1.3.74), encoded by LOC6550417 [Dere_GG18039] or LOC6545586 [Dere_GG15362].
- H(+) + pyridoxamine 5'-phosphate(1-) + ADP <-> ATP + pyridoxaminium(1+) in the intracellular. ATP:pyridoxal 5'-phosphotransferase (EC 2.7.1.35), encoded by LOC6545586 [Dere_GG15362] or LOC6550417 [Dere_GG18039].
- 2-oxoglutarate + 4-(phosphonooxy)-L-threonine <-> (R)-3-hydroxy-2-oxo-4-(phosphonatoooxy)butanoate + L-glutamate in the intracellular. O-Phospho-4-hydroxy-L-threonine:2-oxoglutarate aminotransferase (EC 2.6.1.52), encoded by LOC6554956 [Dere_GG11653].